Purine nucleoside salvage in Fodinibius salipaludis

Class: Purine metabolism. Proteins placed by automatic annotation (unreviewed entries).

Other members. Genes: CK503_03425 (A0A2A2GCI5), CK503_02045 (A0A2A2GGF4)
